L-serine biosynthesis in Bacteroides muris (ex Afrizal et al. 2022)

Class: Amino-acid biosynthesis. Proteins placed by automatic annotation (unreviewed entries).

Sub-pathway: L-serine from 3-phospho-D-glycerate
Step 2 of 3: phosphoserine transaminase (EC 2.6.1.52). Genes: serC (E5355_16060, A0A4S2AJM6)
  O-phospho-L-serine + 2-oxoglutarate = 3-phosphooxypyruvate + L-glutamate [RHEA:14329]
  4-(phosphooxy)-L-threonine + 2-oxoglutarate = (R)-3-hydroxy-2-oxo-4-phosphooxybutanoate + L-glutamate [RHEA:16573]
Step 3 of 3: phosphoserine phosphatase (EC 3.1.3.3). Genes: serB (E5355_09260, A0A4S2AYA7)
  O-phospho-D-serine + H2O = D-serine + phosphate [RHEA:24873]
  O-phospho-L-serine + H2O = L-serine + phosphate [RHEA:21208]
